Organism: Jatrophihabitans telluris N237, genome GCF_023516435.1 (Actinomycetota); 10 of 11 orthologous groups of one pathway present.

- PrsA, Phosphoribosylpyrophosphate synthetase (COG0462; EC 2.7.6.1): M6D93_RS04855 (WP_249773232.1, 326 aa)
  D-ribose 5-phosphate + ATP = 5-phospho-alpha-D-ribose 1-diphosphate + AMP + H(+)
- HisG, ATP phosphoribosyltransferase (COG0040; EC 2.4.2.17): M6D93_RS08840 (WP_249773989.1, 284 aa)
  1-(5-phospho-beta-D-ribosyl)-ATP + diphosphate = 5-phospho-alpha-D-ribose 1-diphosphate + ATP
- HisI2, Phosphoribosyl-ATP pyrophosphohydrolase (COG0140; EC 3.6.1.31): M6D93_RS08835 (WP_249773988.1, 87 aa)
  1-(5-phospho-beta-D-ribosyl)-ATP + H2O = 1-(5-phospho-beta-D-ribosyl)-5'-AMP + diphosphate + H(+)
- HisI1, Phosphoribosyl-AMP cyclohydrolase (COG0139; EC 3.5.4.19): M6D93_RS12710 (WP_249769616.1, 128 aa)
  1-(5-phospho-beta-D-ribosyl)-5'-AMP + H2O = 1-(5-phospho-beta-D-ribosyl)-5-[(5-phospho-beta-D-ribosylamino)methylideneamino]imidazole-4-carboxamide
- HisA, Phosphoribosylformimino-5-aminoimidazole carboxamide ribonucleotide (ProFAR) isomerase (COG0106; EC 5.3.1.16): M6D93_RS12745 (WP_249769623.1, 242 aa)
  1-(5-phospho-beta-D-ribosyl)-5-[(5-phospho-beta-D-ribosylamino)methylideneamino]imidazole-4-carboxamide = 5-[(5-phospho-1-deoxy-D-ribulos-1-ylimino)methylamino]-1-(5-phospho-beta-D-ribosyl)imidazole-4-carboxamide
- HisF, Imidazole glycerol-phosphate, synthase subunit (COG0107; EC 4.3.2.10): M6D93_RS12735 (WP_249769621.1, 257 aa)
  5-[(5-phospho-1-deoxy-D-ribulos-1-ylimino)methylamino]-1-(5-phospho-beta-D-ribosyl)imidazole-4-carboxamide + L-glutamine = D-erythro-1-(imidazol-4-yl)glycerol 3-phosphate + 5-amino-1-(5-phospho-beta-D-ribosyl)imidazole-4-carboxamide + L-glutamate + H(+)
- HisH, Imidazole glycerol-phosphate synthase, glutamine amidotransferase subunit (COG0118; EC 4.3.2.10): M6D93_RS12750 (WP_249769624.1, 243 aa)
  5-[(5-phospho-1-deoxy-D-ribulos-1-ylimino)methylamino]-1-(5-phospho-beta-D-ribosyl)imidazole-4-carboxamide + L-glutamine = D-erythro-1-(imidazol-4-yl)glycerol 3-phosphate + 5-amino-1-(5-phospho-beta-D-ribosyl)imidazole-4-carboxamide + L-glutamate + H(+)
- HisB2, Imidazole glycerol-phosphate dehydratase (COG0131; EC 4.2.1.19): M6D93_RS12755 (WP_249769626.1, 200 aa)
  D-erythro-1-(imidazol-4-yl)glycerol 3-phosphate = 3-(imidazol-4-yl)-2-oxopropyl phosphate + H2O
- HIS2, Histidinol phosphatase, PHP family (COG1387; EC 3.1.3.15): M6D93_RS10390 (WP_249769078.1, 339 aa)
  L-histidinol phosphate + H2O = L-histidinol + phosphate
- HisD, Histidinol dehydrogenase (COG0141; EC 1.1.1.23): M6D93_RS12765 (WP_249769630.1, 450 aa)
  L-histidinol + 2 NAD(+) + H2O = L-histidine + 2 NADH + 3 H(+)
Not found in this genome: HisB1/GmhB (COG0241)

Pathway or system: Histidine biosynthesis.
